# clathrin-dependent synaptic vesicle endocytosis

Organism: Sus scrofa
Source: Rat Genome Database Pathway Ontology annotations
Evidence codes: ISO sequence orthology

Clathrin-dependent endocytosis is a major route for synaptic vesicle endocytosis.

Genes annotated directly (22):
- SYNJ1 (synaptojanin 1): ISO PMID:22763746
- AP2S1 (adaptor related protein complex 2 subunit sigma 1): ISO PMID:22763746
- PIP5K1C (phosphatidylinositol-4-phosphate 5-kinase type 1 gamma): ISO PMID:22763746
- AP2M1 (adaptor related protein complex 2 subunit mu 1): ISO PMID:22763746
- DNMBP (dynamin binding protein): ISO PMID:22763746
- CLTC (clathrin heavy chain): ISO PMID:22763746
- AP2A2 (adaptor related protein complex 2 subunit alpha 2): ISO PMID:22763746
- CLTA (clathrin light chain A): ISO PMID:22763746
- SH3GL3 (SH3 domain containing GRB2 like 3, endophilin A3): ISO PMID:22763746
- SNAP91 (synaptosome associated protein 91): ISO PMID:22763746
- ITSN1 (intersectin 1): ISO PMID:22763746
- EPS15 (epidermal growth factor receptor pathway substrate 15): ISO PMID:22763746
- AP2B1 (adaptor related protein complex 2 subunit beta 1): ISO PMID:22763746
- CLTB (clathrin light chain B): ISO PMID:22763746
- DNAJC6 (DnaJ heat shock protein family (Hsp40) member C6): ISO PMID:22763746
- EPN1 (epsin 1): ISO PMID:22763746
- HSPA8 (heat shock protein family A (Hsp70) member 8): ISO PMID:22763746
- SH3GL2 (SH3 domain containing GRB2 like 2, endophilin A1): ISO PMID:22763746
- SH3GL1 (SH3 domain containing GRB2 like 1, endophilin A2): ISO PMID:22763746
- DNM3 (dynamin 3): ISO PMID:22763746
- AP2A1 (adaptor related protein complex 2 subunit alpha 1): ISO PMID:22763746
- DNM1 (dynamin 1): ISO PMID:22763746

Identifier: PW:0002432
Parent terms: is a synaptic vesicle endocytosis pathway
Child terms with annotated genes: altered clathrin-dependent synaptic vesicle endocytosis (2)
